Propanoate metabolism - Mesomycoplasma moatsii
KEGG pathway mmoa00640
Organism: Mesomycoplasma moatsii (Prokaryotes > Bacteria > Mycoplasmatota > Mesomycoplasma)
Derived from the reference map by orthology, which does not show that the pathway is active here.
Only part of this genome's gene assignments is listed here.
Class: Metabolism > Carbohydrate metabolism

Reactions
* Enzyme N6-(dihydrolipoyl)lysine => Enzyme N6-(lipoyl)lysine. Enzyme N6-(dihydrolipoyl)lysine + NAD+ <=> Enzyme N6-(lipoyl)lysine + NADH + H+ (R07618, EC 1.8.1.4). Catalysed by dihydrolipoyl dehydrogenase: V5E84_01355.
* 2-Hydroxybutanoic acid <=> 2-Oxobutanoate. 2-Hydroxybutanoic acid + NAD+ <=> 2-Oxobutanoate + NADH + H+ (R01000, EC 1.1.1.27). Catalysed by L-lactate dehydrogenase: V5E84_02225.
